Glycerophospholipid metabolism in Methylobacterium haplocladii

Class: Membrane lipid metabolism. Proteins placed by automatic annotation (unreviewed entries).

Member: glycerol-3-phosphate dehydrogenase [NAD(P)(+)] (EC 1.1.1.94); glycerol-3-phosphate dehydrogenase (NAD(+)) (EC 1.1.1.8). Genes: gpsA (MHA02_37620, A0A512IUI6)
  sn-glycerol 3-phosphate + NAD(+) = dihydroxyacetone phosphate + NADH + H(+) [RHEA:11092]
  sn-glycerol 3-phosphate + NADP(+) = dihydroxyacetone phosphate + NADPH + H(+) [RHEA:11096]
